# Carbohydrate metabolism > starch metabolism > degradation > phosphorylation

Organism: Lactuca sativa
Source: MapMan bin assignment (PLAZA 5.0)

Carbohydrate metabolism > starch metabolism > degradation > phosphorylation > glucan, water dikinase (GWD) (3):
- Lsat_1_v5_gn_4_4920
- Lsat_1_v5_gn_8_153980
- Lsat_1_v5_gn_6_107360

Carbohydrate metabolism > starch metabolism > degradation > phosphorylation > phosphoglucan, water dikinase (PWD) (1):
- Lsat_1_v5_gn_1_69940

Carbohydrate metabolism > starch metabolism > degradation > phosphorylation > dikinase regulator (ESV1) (2):
- Lsat_1_v5_gn_2_6461
- Lsat_1_v5_gn_9_45021

Identifier: 3.2.3.1
Parent bin: Carbohydrate metabolism > starch metabolism > degradation
Child terms with annotated genes: Carbohydrate metabolism > starch metabolism > degradation > phosphorylation > glucan, water dikinase (GWD) (3); Carbohydrate metabolism > starch metabolism > degradation > phosphorylation > phosphoglucan, water dikinase (PWD) (1); Carbohydrate metabolism > starch metabolism > degradation > phosphorylation > dikinase regulator (ESV1) (2)
